A KEGG organism pathway
Organism: Magnolia sinica (Eukaryotes > Plants > other Core angiosperms > Magnolia family)
The steps and any description are KEGG's general ones. This genome's genes are matched to them by orthology.

Reactions
- 1-Methylxanthine => 1-Methyluric acid. 1-Methylxanthine + H2O + Oxygen <=> 1-Methyluric acid + Hydrogen peroxide (R07942, EC 1.17.3.2). Catalysed by xanthine dehydrogenase/oxidase: 131221098, 131245742.
- 1,3,7-Trimethyluric acid => 3,6,8-Trimethylallantoin. 1,3,7-Trimethyluric acid + Oxygen + 2 H2O <=> 3,6,8-Trimethylallantoin + CO2 + Hydrogen peroxide (R07981, EC 1.7.3.3). Catalysed by urate oxidase: 131252441.
- 1,7-Dimethylxanthine => 1,7-Dimethyluric acid. 1,7-Dimethylxanthine + Oxygen + H2O <=> 1,7-Dimethyluric acid + Hydrogen peroxide (R07977, EC 1.17.3.2). Catalysed by xanthine dehydrogenase/oxidase: 131221098, 131245742.
- Theobromine => 3,7-Dimethyluric acid. Theobromine + H2O + Oxygen <=> 3,7-Dimethyluric acid + Hydrogen peroxide (R07978, EC 1.17.3.2). Catalysed by xanthine dehydrogenase/oxidase: 131221098, 131245742.
- 7-Methylxanthine => 7-Methyluric acid. 7-Methylxanthine + Oxygen + H2O <=> 7-Methyluric acid + Hydrogen peroxide (R07979, EC 1.17.3.2). Catalysed by xanthine dehydrogenase/oxidase: 131221098, 131245742.

This pathway is Caffeine metabolism - Magnolia sinica.
KEGG pathway msin00232
Class: Metabolism > Biosynthesis of other secondary metabolites
